Purine and Pyrimidine Biosynthesis in Arcobacter anaerophilus IR 1
Subsystem of EMBL GEMs Arcobacter anaerophilus IR 1, a genome-scale metabolic model of Arcobacter anaerophilus IR 1. It holds 18 reactions and 16 genes.
The model file names no subsystems; reactions are grouped by the subsystem or pathway that their identifiers have in BiGG, VMH, KEGG or MetaCyc, so a group may be only a fragment of its pathway.

- L-Aspartate + GTP + IMP -> N6-(1,2-Dicarboxyethyl)-AMP + GDP + 2 H+ + Phosphate in the cytosol. Adenylosuccinate synthase (EC 6.3.4.4), encoded by WP_044418935.1.
- N6-(1,2-Dicarboxyethyl)-AMP <-> AMP + Fumarate in the cytosol. Adenylsuccinate lyase (EC 4.3.2.2), encoded by WP_044419111.1.
- (S)-2-[5-Amino-1-(5-phospho-D-ribosyl)imidazole-4-carboxamido]succinate <-> 5-Amino-1-(5-Phospho-D-ribosyl)imidazole-4-carboxamide + Fumarate in the cytosol. Adenylosuccinate lyase (EC 4.3.2.2), encoded by WP_044419111.1.
- 10-Formyltetrahydrofolate + 5-Amino-1-(5-Phospho-D-ribosyl)imidazole-4-carboxamide <-> 5-Formamido-1-(5-phospho-D-ribosyl)imidazole-4-carboxamide + 5,6,7,8-Tetrahydrofolate in the cytosol. Phosphoribosylaminoimidazolecarboxamide formyltransferase (EC 2.1.2.3), encoded by WP_044417668.1.
- H2O + IMP <-> 5-Formamido-1-(5-phospho-D-ribosyl)imidazole-4-carboxamide in the cytosol. IMP cyclohydrolase (EC 3.5.4.10), encoded by WP_044417668.1.
- 10-Formyltetrahydrofolate + N1-(5-Phospho-D-ribosyl)glycinamide <-> N2-Formyl-N1-(5-phospho-D-ribosyl)glycinamide + H+ + 5,6,7,8-Tetrahydrofolate in the cytosol. Phosphoribosylglycinamide formyltransferase (EC 2.1.2.2), encoded by WP_044419277.1.
- ATP + N2-Formyl-N1-(5-phospho-D-ribosyl)glycinamide + L-Glutamine + H2O -> ADP + 2-(Formamido)-N1-(5-phospho-D-ribosyl)acetamidine + L-Glutamate + H+ + Phosphate in the cytosol. Phosphoribosylformylglycinamidine synthase (EC 6.3.5.3), encoded by WP_044416506.1.
- ATP + 2-(Formamido)-N1-(5-phospho-D-ribosyl)acetamidine -> ADP + 5-amino-1-(5-phospho-D-ribosyl)imidazole + 2 H+ + Phosphate in the cytosol. Phosphoribosylaminoimidazole synthase (EC 6.3.3.1), encoded by WP_044414773.1 or WP_044418948.1.
- L-Aspartate + Carbamoyl phosphate -> N-Carbamoyl-L-aspartate + H+ + Phosphate in the cytosol. Aspartate carbamoyltransferase (EC 2.1.3.2), encoded by WP_044417181.1.
- (S)-Dihydroorotate + H2O <-> N-Carbamoyl-L-aspartate + H+ in the cytosol. Dihydroorotase (EC 3.5.2.3), no gene assigned.
- H2O + IMP + NAD+ -> H+ + NADH + Xanthosine 5'-phosphate in the cytosol. IMP dehydrogenase (EC 1.1.1.205), encoded by WP_044415250.1.
- ATP + L-Glutamine + H2O + Xanthosine 5'-phosphate -> AMP + L-Glutamate + GMP + 2 H+ + Diphosphate in the cytosol. GMP synthase (EC 6.3.5.2), encoded by WP_044416800.1 or WP_044418309.1.
- H+ + Orotidine 5'-phosphate -> CO2 + UMP in the cytosol. Orotidine-5'-phosphate decarboxylase (EC 4.1.1.23), encoded by WP_044417907.1.
- Orotidine 5'-phosphate + Diphosphate <-> Orotate + 5-Phospho-alpha-D-ribose 1-diphosphate in the cytosol. Orotate phosphoribosyltransferase (EC 2.4.2.10), encoded by WP_044419330.1.
- L-Glutamine + H2O + 5-Phospho-alpha-D-ribose 1-diphosphate -> L-Glutamate + Diphosphate + 5-Phospho-beta-D-ribosylamine in the cytosol. Glutamine phosphoribosyldiphosphate amidotransferase (EC 2.4.2.14), encoded by WP_044416434.1.
- ATP + Glycine + 5-Phospho-beta-D-ribosylamine <-> ADP + N1-(5-Phospho-D-ribosyl)glycinamide + H+ + Phosphate in the cytosol. Phosphoribosylglycinamide synthase (EC 6.3.4.13), encoded by WP_044414773.1.
- ATP + Formate + N1-(5-Phospho-D-ribosyl)glycinamide -> ADP + N2-Formyl-N1-(5-phospho-D-ribosyl)glycinamide + H+ + Phosphate in the cytosol. GAR transformylase-T (EC 2.1.2.-), encoded by WP_044418955.1.
- 5-amino-1-(5-phospho-D-ribosyl)imidazole-4-carboxylate + L-Aspartate + ATP -> (S)-2-[5-Amino-1-(5-phospho-D-ribosyl)imidazole-4-carboxamido]succinate + ADP + H+ + Phosphate in the cytosol. Phosphoribosylaminoimidazolesuccinocarboxamide synthase (EC 6.3.2.6), encoded by WP_044416510.1.

Genes: WP_044419111.1, WP_044418935.1, WP_044417668.1, WP_044417181.1, WP_044419277.1, WP_044418955.1, WP_044416434.1, WP_044416800.1, WP_044418309.1, WP_044415250.1, WP_044417907.1, WP_044419330.1, WP_044414773.1, WP_044418948.1, WP_044416510.1, WP_044416506.1